L-lysine degradation via saccharopine pathway in Pelecanoides urinatrix

Class: Amino-acid degradation. Proteins placed by automatic annotation (unreviewed entries).

Other members. Genes: Dlst (PELURI_R14090, A0A7L3BMP2)
